A KEGG organism pathway
Organism: Cyclobacterium marinum (Prokaryotes > Bacteria > Bacteroidota > Cyclobacterium)
Genes are placed on KEGG's reference pathway by orthology. The organism may not use every step.

Genes
  Cycma_1275: transcription-repair coupling factor [K03723; EC 5.6.2.4]
  Cycma_1620: excinuclease ABC, A subunit [K03701]
  Cycma_2259: excinuclease ABC, A subunit [K03701]
  Cycma_1301: UvrABC system protein B [K03702]
  Cycma_1145: UvrABC system protein C [K03703]
  Cycma_2561: UvrD/REP helicase [K03657; EC 5.6.2.4]
  Cycma_2089: DNA polymerase I [K02335; EC 2.7.7.7]
  Cycma_4357: DNA ligase [K01972; EC 6.5.1.2]

The pathway described above: Nucleotide excision repair - Cyclobacterium marinum
KEGG pathway cmr03420
Class: Genetic Information Processing > Replication and repair
